L-serine biosynthesis in Kordiimonas lacus

Class: Amino-acid biosynthesis. Proteins placed by automatic annotation (unreviewed entries).

Sub-pathway: L-serine from 3-phospho-D-glycerate
Step 1 of 3: phosphoglycerate dehydrogenase (EC 1.1.1.95). Genes: SAMN04488071_3092 (A0A1G7DHR0)
  (2R)-3-phosphoglycerate + NAD(+) = 3-phosphooxypyruvate + NADH + H(+) [RHEA:12641]
Step 2 of 3: phosphoserine transaminase (EC 2.6.1.52). Genes: SAMN04488071_3093 (A0A1G7DFM9)
  O-phospho-L-serine + 2-oxoglutarate = 3-phosphooxypyruvate + L-glutamate [RHEA:14329]
Step 3 of 3: phosphoserine phosphatase (EC 3.1.3.3). Genes: SAMN04488071_2228 (A0A1G7AWY1)
  O-phospho-L-serine + H2O = L-serine + phosphate [RHEA:21208]
  O-phospho-D-serine + H2O = D-serine + phosphate [RHEA:24873]
